(R)-mevalonate biosynthesis in Lachnellula cervina

Class: Metabolic intermediate biosynthesis. Proteins placed by automatic annotation (unreviewed entries).

Sub-pathway: (R)-mevalonate from acetyl-CoA
Step 3 of 3: hydroxymethylglutaryl-CoA reductase (NADPH) (EC 1.1.1.34). Genes: HMGR (LCER1_G007396, A0A7D8ULI7)
  (R)-mevalonate + 2 NADP(+) + CoA = (3S)-3-hydroxy-3-methylglutaryl-CoA + 2 NADPH + 2 H(+) [RHEA:15989]
